Organism: Lupinus albus
Source: MapMan bin assignment (PLAZA 5.0)

Genes assigned to this bin (3):
- Lalb_Chr07g0178211
- Lalb_Chr11g0063591
- Lalb_Chr13g0303021

MapMan bin: External stimuli response > pathogen > pattern-triggered immunity (PTI) network > nematode elicitor response > receptor protein kinase (NILR)
Identifier: 26.9.1.3.1
Parent bin: External stimuli response > pathogen > pattern-triggered immunity (PTI) network > nematode elicitor response
